Organism: Neorickettsia helminthoeca str. Oregon. Proteins placed by automatic annotation (unreviewed entries).

Sub-pathway: (S)-dihydroorotate from bicarbonate
Step 1 of 3: carbamoyl-phosphate synthase (glutamine-hydrolyzing) (EC 6.3.5.5); glutaminase (EC 3.5.1.2). Genes: carA (NHE_0476, X5H401)
  hydrogencarbonate + L-glutamine + 2 ATP + H2O = carbamoyl phosphate + L-glutamate + 2 ADP + phosphate + 2 H(+) [RHEA:18633]
  L-glutamine + H2O = L-glutamate + NH4(+) [RHEA:15889]
Step 1 of 3: carbamoyl-phosphate synthase (glutamine-hydrolyzing) (EC 6.3.5.5); carbamoyl-phosphate synthase (ammonia) (EC 6.3.4.16). Genes: carB (NHE_0204, X5HJC2)
  hydrogencarbonate + L-glutamine + 2 ATP + H2O = carbamoyl phosphate + L-glutamate + 2 ADP + phosphate + 2 H(+) [RHEA:18633]
  hydrogencarbonate + NH4(+) + 2 ATP = carbamoyl phosphate + 2 ADP + phosphate + 2 H(+) [RHEA:18029]
Step 3 of 3: dihydroorotase (EC 3.5.2.3). Genes: pyrC (NHE_0141, X5HJ69)
  (S)-dihydroorotate + H2O = N-carbamoyl-L-aspartate + H(+) [RHEA:24296]

Sub-pathway: orotate from (S)-dihydroorotate (quinone route)
Step 1 of 1: dihydroorotate dehydrogenase (quinone) (EC 1.3.5.2). Genes: pyrD (NHE_0163, X5H353)
  (S)-dihydroorotate + a quinone = orotate + a quinol [RHEA:30187]

Sub-pathway: UMP from orotate
Step 1 of 2: orotate phosphoribosyltransferase (EC 2.4.2.10). Genes: pyrE (NHE_0517, X5H450)
  orotidine 5'-phosphate + diphosphate = orotate + 5-phospho-alpha-D-ribose 1-diphosphate [RHEA:10380]
Step 2 of 2: orotidine-5'-phosphate decarboxylase (EC 4.1.1.23). Genes: pyrF (NHE_0752, X5HKT8)
  orotidine 5'-phosphate + H(+) = UMP + CO2 [RHEA:11596]

Not placed at a step:
Other members. Genes: NHE_0484 (X5H4D3)

Pathway: UMP biosynthesis via de novo pathway (pyrimidine metabolism) in Neorickettsia helminthoeca str. Oregon.
